# Bacterial secretion system - Polynucleobacter tropicus
KEGG pathway ptrp03070
Organism: Polynucleobacter tropicus (Prokaryotes > Bacteria > Betaproteobacteria > Polynucleobacter)
The steps and any description are KEGG's general ones. This genome's genes are matched to them by orthology.
Class: Environmental Information Processing > Membrane transport

## Genes
  DCO17_01330: type I secretion protein TolC [K12340]
  secD (DCO17_08960): protein translocase subunit SecD [K03072]
  DCO17_08965: protein translocase subunit SecF [K03074]
  DCO17_00235: preprotein translocase subunit SecE [K03073]
  DCO17_04755: preprotein translocase subunit SecG [K03075]
  DCO17_00400: preprotein translocase subunit SecY [K03076]
  DCO17_08955: preprotein translocase subunit YajC [K03210]
  DCO17_10370: membrane protein insertase YidC [K03217]
  DCO17_00915: preprotein translocase subunit SecA [K03070; EC 7.4.2.8]
  DCO17_09600: signal recognition particle-docking protein FtsY [K03110]
  DCO17_09685: protein-export chaperone SecB [K03071]
  DCO17_01045: signal recognition particle protein [K03106; EC 3.6.5.4]
  DCO17_00620: twin-arginine translocase subunit TatA [K03116]
  DCO17_00625: twin-arginine translocase subunit TatB [K03117]
  tatC (DCO17_00630): twin-arginine translocase subunit TatC [K03118]
